EMBL GEMs Acidomonas methanolica NBRC 104435 MB58: Lipids
Organism: Acidomonas methanolica NBRC 104435 MB58
3 reactions and 2 genes.
The model file names no subsystems; reactions are grouped by the subsystem or pathway that their identifiers have in BiGG, VMH, KEGG or MetaCyc, so a group may be only a fragment of its pathway.

1. Acetyl CoA C acyltransferase  decanoyl CoA, EC 2.3.1.16
   Acetyl-CoA + Decanoyl CoA ⇌ 3-Oxododecanoyl-CoA + CoA  (cytosol)
   Genes: WP_042056588.1

2. Acyl CoA dehydrogenase  2 methylbutnoyl CoA, EC 1.3.99.2
   O2 + 2 2-Methylbutanoyl-CoA → 2 H2O + 2 Trans-2-Methylbut-2-enoyl-CoA  (cytosol)
   Genes: WP_081797953.1

3. Acyl CoA dehydrogenase  decanoyl CoA, EC 1.1.1, 1.3.99.3
   NAD+ + Decanoyl CoA ⇌ Trans-Dec-2-enoyl-CoA + H+ + NADH  (cytosol)